Cobalamine/B12 biosynthesis in Edaphobacter flagellatus HZ411

Genome GCF_025264665.1 (Acidobacteriota); 3 of 24 orthologous groups present.

- CysG, Uroporphyrinogen-III C-methyltransferase (COG0007; EC 2.1.1.107): KFE13_RS18225 (WP_260705015.1, 248 aa)
  uroporphyrinogen III + 2 S-adenosyl-L-methionine = precorrin-2 + 2 S-adenosyl-L-homocysteine + H(+)
- CobN, Cobalamin biosynthesis protein CobN, Mg-chelatase (COG1429; EC 6.6.1.2): KFE13_RS15595 (WP_260704113.1, 1291 aa)
  hydrogenobyrinate a,c-diamide + Co(2+) + ATP + H2O = cob(II)yrinate a,c diamide + ADP + phosphate + 5 H(+)
- BtuR, ATP:corrinoid adenosyltransferase (COG2109; EC 2.5.1.17): KFE13_RS09855 (WP_260702941.1, 187 aa)
  (1) 2 cob(II)alamin + reduced [electron-transfer flavoprotein] + 2 ATP = 2 adenosylcob(III)alamin + 2 triphosphate + oxidized [electron-transfer flavoprotein] + 3 H(+). (2) 2 cob(II)yrinate a,c diamide + reduced [electron-transfer flavoprotein] + 2 ATP = 2 adenosylcob(III)yrinate a,c-diamide + 2 triphosphate + oxidized [electron-transfer flavoprotein] + 3 H(+)
Not found in this genome: CobF (COG2243), CobJ (COG1010), CobM (COG2875), CobK (COG2099), CobL (COG2241), CobL (COG2242), CobH (COG2082), CobB (COG1797), CobT2 (COG4547), PduO (COG2096), CobQ (COG1492), CbiB (COG1270), CobY (COG2266), CobU (COG2087), CobS (COG0368), CbiK (COG4822), SirB (COG2138), CbiG (COG2073), CbiD (COG1903), CobT (COG2038), CbiZ (COG1865)
